Pathway: Other glycan degradation - Theobroma cacao (cacao)
KEGG pathway tcc00511
Organism: Theobroma cacao (cacao) (Eukaryotes > Plants > Eudicots > Mallow family)
Projected from a reference pathway through KEGG orthologs, so not all of it need apply to this organism.
Class: Metabolism > Glycan biosynthesis and metabolism

Genes:
  18587232: beta-galactosidase [K01190; EC 3.2.1.23]
  BGAL17 (18596143): beta-galactosidase 17 [K12309; EC 3.2.1.23]
  HEXO1 (18586241): beta-hexosaminidase 1 [K12373; EC 3.2.1.52]
  HEXO3 (18598700): beta-hexosaminidase 3 [K12373; EC 3.2.1.52]
  HEXO2 (18599893): beta-hexosaminidase 2 [K12373; EC 3.2.1.52]
  18601129: probable alpha-mannosidase At5g13980 [K01191; EC 3.2.1.24]
  18601130: alpha-mannosidase At3g26720 [K01191; EC 3.2.1.24]
  18605198: probable alpha-mannosidase At5g13980 [K01191; EC 3.2.1.24]
  18610747: alpha-mannosidase [K01191; EC 3.2.1.24]
  ENGASE85A (18585799): cytosolic endo-beta-N-acetylglucosaminidase 1 [K01227; EC 3.2.1.96]
  FUC1 (18590953): alpha-L-fucosidase 1 [K01206; EC 3.2.1.51]
  18590955: alpha-L-fucosidase 1 [K01206; EC 3.2.1.51]
  18605439: alpha-L-fucosidase 1 [K01206; EC 3.2.1.51]
  18608031: alpha-L-fucosidase 2 [K15923; EC 3.2.1.51]
  18608032: alpha-L-fucosidase 2 [K15923; EC 3.2.1.51]
  18605307: probable isoaspartyl peptidase/L-asparaginase 3 [K01444; EC 3.5.1.26]
  18592889: non-lysosomal glucosylceramidase [K17108; EC 3.2.1.45]
  18602754: non-lysosomal glucosylceramidase [K17108; EC 3.2.1.45]
  18607106: non-lysosomal glucosylceramidase [K17108; EC 3.2.1.45]

Related pathways:
  N-Glycan biosynthesis; Glycosphingolipid biosynthesis - ganglio series
